# Chloroalkane and chloroalkene degradation - Pseudomonas cannabina pv. alisalensis
KEGG pathway pcab00625
Organism: Pseudomonas cannabina pv. alisalensis (Prokaryotes > Bacteria > other Gammaproteobacteria > Pseudomonas)
Projected from a reference pathway through KEGG orthologs, so not all of it need apply to this organism.
Class: Metabolism > Xenobiotics biodegradation and metabolism

Reactions
* Formaldehyde => Formate. Formaldehyde + NAD+ + H2O <=> Formate + NADH + H+ (R00604, EC 1.2.1.46). Catalysed by glutathione-independent formaldehyde dehydrogenase: fdhA (JGS08_01265).
* Chloroacetaldehyde => Chloroacetic acid. Chloroacetaldehyde + NAD+ + H2O <=> Chloroacetic acid + NADH + H+ (R05286, EC 1.2.1.3). Catalysed by aldehyde dehydrogenase (NAD+): JGS08_09875, JGS08_18355.
* Chloroacetic acid => Glycolate. Chloroacetic acid + H2O <=> Glycolate + Hydrochloric acid (R05287, EC 3.8.1.2). Catalysed by 2-haloacid dehalogenase: JGS08_25320.
* trans-3-Chloro-2-propene-1-ol => trans-3-Chloroallyl aldehyde. trans-3-Chloro-2-propene-1-ol + NAD+ <=> trans-3-Chloroallyl aldehyde + NADH + H+ (R05233, EC 1.1.1.1). Catalysed by S-(hydroxymethyl)glutathione dehydrogenase / alcohol dehydrogenase: JGS08_07745; alcohol dehydrogenase: yiaY (JGS08_20915).
* trans-3-Chloroallyl aldehyde => trans-3-Chloroacrylic acid. trans-3-Chloroallyl aldehyde + H2O <=> trans-3-Chloroacrylic acid + 2 H+ (R05237, EC 1.2.1.3). Catalysed by aldehyde dehydrogenase (NAD+): JGS08_09875, JGS08_18355.
* cis-3-Chloro-2-propene-1-ol => cis-3-Chloroallyl aldehyde. cis-3-Chloro-2-propene-1-ol + NAD+ <=> cis-3-Chloroallyl aldehyde + NADH + H+ (R05234, EC 1.1.1.1). Catalysed by S-(hydroxymethyl)glutathione dehydrogenase / alcohol dehydrogenase: JGS08_07745; alcohol dehydrogenase: yiaY.
* cis-3-Chloroallyl aldehyde => cis-3-Chloroacrylic acid. cis-3-Chloroallyl aldehyde + H2O <=> cis-3-Chloroacrylic acid + 2 H+ (R05238, EC 1.2.1.3). Catalysed by aldehyde dehydrogenase (NAD+): JGS08_09875, JGS08_18355.
